L-methionine biosynthesis via de novo pathway in Hassallia byssoidea VB512170

Class: Amino-acid biosynthesis. Proteins placed by automatic annotation (unreviewed entries).

Sub-pathway: L-homoserine from L-aspartate
Step 1 of 3: aspartate kinase (EC 2.7.2.4). Genes: PI95_010465 (A0A846H6J0)
  L-aspartate + ATP = 4-phospho-L-aspartate + ADP [RHEA:23776]
Step 2 of 3: aspartate-semialdehyde dehydrogenase (EC 1.2.1.11). Genes: asd (PI95_005940, A0A846H4I0)
  L-aspartate 4-semialdehyde + phosphate + NADP(+) = 4-phospho-L-aspartate + NADPH + H(+) [RHEA:24284]
Step 3 of 3: homoserine dehydrogenase (EC 1.1.1.3). Genes: PI95_027645 (A0A846HF98)
  L-homoserine + NADP(+) = L-aspartate 4-semialdehyde + NADPH + H(+) [RHEA:15761]

Sub-pathway: L-methionine from L-homocysteine (MetH route)
Step 1 of 1: methionine synthase (EC 2.1.1.13). Genes: metH (PI95_021795, A0A846HBZ5)
  (6S)-5-methyl-5,6,7,8-tetrahydrofolate + L-homocysteine = (6S)-5,6,7,8-tetrahydrofolate + L-methionine [RHEA:11172]
